S-adenosylmethioninamine biosynthesis in Pseudomonas syringae pv. coryli

Class: Amine and polyamine biosynthesis. Proteins placed by automatic annotation (unreviewed entries).

Sub-pathway: S-adenosylmethioninamine from S-adenosyl-L-methionine
Step 1 of 1: adenosylmethionine decarboxylase (EC 4.1.1.50). Genes: speD (ALO75_00305, A0A0P9NGM1)
  S-adenosyl-L-methionine + H(+) = S-adenosyl 3-(methylsulfanyl)propylamine + CO2 [RHEA:15981]
